NAD Metabolism in Afipia clevelandensis ATCC 49720
Subsystem of EMBL GEMs Afipia clevelandensis ATCC 49720, a genome-scale metabolic model of Afipia clevelandensis ATCC 49720. It holds 4 reactions and 3 genes.
The model file names no subsystems; reactions are grouped by the subsystem or pathway that their identifiers have in BiGG, VMH, KEGG or MetaCyc, so a group may be only a fragment of its pathway.

1. Nicotinate-mononucleotide adenylyltransferase, EC 6.3.5.1
   ATP + Deamino-NAD+ + L-Glutamine + H2O => AMP + L-Glutamate + H+ + NAD+ + Diphosphate  (cytosol)
   Genes: WP_002711271.1

2. Nicotinamide ribonucleotide phosphohydrolase, EC 3.1.3.5
   H2O + NMN => Phosphate + N Ribosylnicotinamide C11H15N2O5  (cytosol)
   Genes: WP_002710966.1 or WP_002713785.1

3. Nicotinate D-ribonucleotide synthase (ATP), EC 2.7.1.173
   ATP + Nicotinate D-ribonucleoside => ADP + H+ + Nicotinate D-ribonucleotide  (cytosol)
   Genes: WP_002710966.1 or WP_002713785.1

4. 5'-nucleotidase, EC 3.1.3.5
   H2O + Nicotinate D-ribonucleotide => Phosphate + Nicotinate D-ribonucleoside  (cytosol)